Spermidine biosynthesis in Rhodovulum imhoffii

Class: Amine and polyamine biosynthesis. Proteins placed by automatic annotation (unreviewed entries).

Sub-pathway: spermidine from putrescine
Step 1 of 1: spermidine synthase (EC 2.5.1.16). Genes: speE (C8N32_1275, A0A2T5BNR6)
  S-adenosyl 3-(methylsulfanyl)propylamine + putrescine = S-methyl-5'-thioadenosine + spermidine + H(+) [RHEA:12721]
